Organism: Heterobasidion irregulare TC 32-1. Proteins placed by automatic annotation (unreviewed entries).

Member: phosphatidylethanolamine N-methyltransferase (EC 2.1.1.17). Genes: HETIRDRAFT_477618 (W4K2H7)
  a 1,2-diacyl-sn-glycero-3-phosphoethanolamine + S-adenosyl-L-methionine = a 1,2-diacyl-sn-glycero-3-phospho-N-methylethanolamine + S-adenosyl-L-homocysteine + H(+) [RHEA:11164]
Member: phosphatidyl-N-methylethanolamine N-methyltransferase (EC 2.1.1.71). Genes: HETIRDRAFT_452735 (W4K3F6)
  a 1,2-diacyl-sn-glycero-3-phospho-N-methylethanolamine + S-adenosyl-L-methionine = a 1,2-diacyl-sn-glycero-3-phospho-N,N-dimethylethanolamine + S-adenosyl-L-homocysteine + H(+) [RHEA:32735]
  a 1,2-diacyl-sn-glycero-3-phospho-N,N-dimethylethanolamine + S-adenosyl-L-methionine = a 1,2-diacyl-sn-glycero-3-phosphocholine + S-adenosyl-L-homocysteine + H(+) [RHEA:32739]

Pathway: phosphatidylcholine biosynthesis (phospholipid metabolism) in Heterobasidion irregulare TC 32-1.
